A KEGG organism pathway
Organism: Bos taurus (cow) (Eukaryotes > Animals > Mammals > Artiodactyla)
Genes are placed on KEGG's reference pathway by orthology. The organism may not use every step.

Interactions and regulation (reference wiring, genes placed by orthology):
* Key: -> activation, -| inhibition, => induced expression, =| repressed expression, --- binding, -+- dissociation, ..> indirect effect, -/- lost interaction, ... state change.
* TNF -> TNFRSF1A
* TNFRSF1A -> NSMAF; TRADD
* TRADD -> TRAF2
* TRAF2 -> SPHK2/SPHK1 (indirect effect)
* NSMAF -> SMPD2
* Peroxynitrite -> SMPD1 (indirect effect)
* Adenosine -> ADORA1 group (ADORA1, ADORA3, BDKRB2, OPRD1)
* ADORA1 group -> GNAI1/GNAI2/GNAI3
* GNAI1/GNAI2/GNAI3 -> PLCB4 group (PLCB4, PLCB1, PLCB2, PLCB3)
* PLCB4 group -> PRKCE (indirect effect)
* PRKCE -> SPHK2/SPHK1
* FCER1A/MS4A2/FCER1G --- FYN
* FYN -> GAB2
* GAB2 -> PIK3CA group (PIK3CA, PIK3CD, PIK3CB, PIK3R1, PIK3R2, PIK3R3)
* PIK3CA group -> Phosphatidylinositol-3,4,5-trisphosphate
* Phosphatidylinositol-3,4,5-trisphosphate -> PLD1/PLD2
* PLD1/PLD2 -> SPHK2/SPHK1
* N-Acylsphingosine -> CTSD; MAP3K5; PRKCZ; PPP2CA group (PPP2CA, PPP2CB, PPP2R1B, PPP2R1A, PPP2R2A, PPP2R2B, PPP2R2C, PPP2R3C, PPP2R3A, PPP2R5D, PPP2R5C, PPP2R5B, PPP2R5E, PPP2R5A, 132344360 [PPP2R1], 616695 [PPP2R1], 100298789 [PPP2R3], 132342097 [PPP2R3])
* MAP3K5 -> MAPK9/MAPK10/MAPK8; MAPK12 group (MAPK12, MAPK14, MAPK13, MAPK11)
* MAPK12 group -> BAX (indirect effect)
* MAPK12 group -| AKT3/AKT1/AKT2
* AKT3/AKT1/AKT2 -> BCL2
* BCL2 --- TP53
* MAPK9/MAPK10/MAPK8 -> BAX (indirect effect)
* CTSD -> BID (indirect effect)
* BID -> BAX
* PRKCZ -| AKT3/AKT1/AKT2
* PPP2CA group -| AKT3/AKT1/AKT2; BCL2 (dephosphorylation)
* KNG1 -> ADORA1 group
* MAPK1/MAPK3 -> SPHK2/SPHK1
* Sphingosine 1-phosphate -> S1PR1; S1PR2; S1PR3; S1PR4; S1PR5
* S1PR2 -> GNAI1/GNAI2/GNAI3; GNAQ; GNA12/GNA13
* GNAI1/GNAI2/GNAI3 -> HRAS group (HRAS, KRAS, NRAS, 100847184 [HRAS]); PIK3CA group
* HRAS group -> RAF1
* RAF1 -> MAP2K1/MAP2K2/101905399 [MAP2K1] (phosphorylation)
* MAP2K1/MAP2K2/101905399 [MAP2K1] -> MAPK1/MAPK3 (phosphorylation)
* PIK3CA group -> RAC1/RAC2/RAC3
* Phosphatidylinositol-3,4,5-trisphosphate -> PDPK1
* PDPK1 -> AKT3/AKT1/AKT2
* AKT3/AKT1/AKT2 -> NOS3 (phosphorylation)
* NOS3 -> Nitric oxide
* PLCB4 group -> D-myo-Inositol 1,4,5-trisphosphate; Diacylglycerol
* Diacylglycerol -> PRKCA/PRKCB/PRKCG
* GNAQ -> PLCB4 group
* GNA12/GNA13 -> RHOA
* RHOA -> ROCK1/ROCK2
* ROCK1/ROCK2 -> PTEN; NFKB1/RELA
* S1PR1 -> GNAI1/GNAI2/GNAI3
* S1PR5 -> GNAI1/GNAI2/GNAI3; GNA12/GNA13
* S1PR3 -> GNAI1/GNAI2/GNAI3; GNAQ; GNA12/GNA13
* S1PR4 -> GNAI1/GNAI2/GNAI3; GNA12/GNA13

Genes:
* PPP2R5D (100134966): serine/threonine-protein phosphatase 2A 56 kDa regulatory subunit delta isoform [K11584]
* AKT3 (100137872): RAC-gamma serine/threonine-protein kinase [K04456; EC 2.7.11.1]
* PDPK1 (100138102): 3-phosphoinositide-dependent protein kinase 1 isoform X1 [K06276; EC 2.7.11.1]
* PPP2R1B (100138150): serine/threonine-protein phosphatase 2A 65 kDa regulatory subunit A beta isoform isoform X4 [K03456]
* 100298789: serine/threonine-protein phosphatase 2A regulatory subunit B'' subunit beta isoform X1 [K11583]
* HRAS (100298939): GTPase HRas isoform 1 [K02833]
* ASAH2 (100336736): putative neutral ceramidase C isoform X4 [K12349; EC 3.5.1.23]
* SPTLC3 (100336940): serine palmitoyltransferase 3 [K00654; EC 2.3.1.50]
* SGPP2 (100337041): sphingosine-1-phosphate phosphatase 2 [K04717; EC 3.1.3.114]
* 100847184: GTPase HRas-like [K02833]
* 101905399: LOW QUALITY PROTEIN: dual specificity mitogen-activated protein kinase kinase 1-like [K04368; EC 2.7.12.2]
* 132342097: serine/threonine-protein phosphatase 2A regulatory subunit B'' subunit beta isoform X1 [K11583]
* 132344360: serine/threonine-protein phosphatase 2A 65 kDa regulatory subunit A alpha isoform-like [K03456]
* BAX (280730): apoptosis regulator BAX [K02159]
* KNG1 (280833): kininogen-1 isoform II precursor [K03898]
* TNF (280943): tumor necrosis factor [K03156]
* AKT1 (280991): RAC-alpha serine/threonine-protein kinase [K04456; EC 2.7.11.1]
* BCL2 (281020): apoptosis regulator Bcl-2 [K02161]
* S1PR1 (281135): sphingosine 1-phosphate receptor 1 [K04288]
* RAC1 (281440): ras-related C3 botulinum toxin substrate 1 [K04392]
* TP53 (281542): cellular tumor antigen p53 [K04451]
* ABCC1 (281588): multidrug resistance-associated protein 1 [K05665; EC 7.6.2.3]
* GNAI1 (281790): guanine nucleotide-binding protein G(i) subunit alpha-1 [K04630]
* GNAI2 (281791): guanine nucleotide-binding protein G(i) subunit alpha-2 [K04630]
* PLCB4 (281985): 1-phosphatidylinositol 4,5-bisphosphate phosphodiesterase beta-4 [K05858; EC 3.1.4.11]
* PRKCA (282001): protein kinase C alpha type [K02677; EC 2.7.11.13]
* PRKCG (282002): protein kinase C gamma type [K19663; EC 2.7.11.13]
* ROCK2 (282041): rho-associated protein kinase 2 [K17388; EC 2.7.11.39]
* ADORA1 (282133): adenosine receptor A1 [K04265]
* FCER1G (282226): high affinity immunoglobulin epsilon receptor subunit gamma precursor [K07983]
* PIK3CA (282306): phosphatidylinositol 4,5-bisphosphate 3-kinase catalytic subunit alpha isoform [K00922; EC 2.7.1.153]
* PIK3R1 (282307): phosphatidylinositol 3-kinase regulatory subunit alpha [K02649]
* PIK3R2 (282308): phosphatidylinositol 3-kinase regulatory subunit beta [K02649]
* PPP2CA (282320): serine/threonine-protein phosphatase 2A catalytic subunit alpha isoform [K04382; EC 3.1.3.16]
* PRKCB (282325): protein kinase C beta type [K19662; EC 2.7.11.13]
* TNFRSF1A (282527): tumor necrosis factor receptor superfamily member 1A precursor [K03158]
* CTSD (282883): cathepsin D precursor [K01379; EC 3.4.23.5]
* PIK3R3 (286865): phosphatidylinositol 3-kinase regulatory subunit gamma [K02649]
* PRKCZ (286877): protein kinase C zeta type [K18952; EC 2.7.11.13]
* NOS3 (287024): nitric oxide synthase, endothelial [K13242; EC 1.14.13.39]
* PLCB1 (287026): 1-phosphatidylinositol 4,5-bisphosphate phosphodiesterase beta-1 [K05858; EC 3.1.4.11]
* RAC2 (327671): ras-related C3 botulinum toxin substrate 2 [K07860]
* MAPK1 (327672): mitogen-activated protein kinase 1 [K04371; EC 2.7.11.24]
* RHOA (338049): transforming protein RhoA [K04513]
* PIK3CD (504531): phosphatidylinositol 4,5-bisphosphate 3-kinase catalytic subunit delta isoform [K00922; EC 2.7.1.153]
* TRADD (504707): tumor necrosis factor receptor type 1-associated DEATH domain protein [K03171]
* SMPD1 (505097): sphingomyelin phosphodiesterase precursor [K12350; EC 3.1.4.12]
* CERS4 (505233): ceramide synthase 4 [K24621; EC 2.3.1.297]
* GNA13 (505611): guanine nucleotide-binding protein subunit alpha-13 [K04639]
* PPP2R5C (505757): serine/threonine-protein phosphatase 2A 56 kDa regulatory subunit gamma isoform [K11584]
* PPP2R5B (505915): serine/threonine-protein phosphatase 2A 56 kDa regulatory subunit beta isoform [K11584]
* NRAS (506322): GTPase NRas [K07828]
* FCER1A (506783): high affinity immunoglobulin epsilon receptor subunit alpha precursor [K08089]
* PRKCE (507041): protein kinase C epsilon type [K18050; EC 2.7.11.13]
* DEGS1 (507290): sphingolipid delta(4)-desaturase DES1 [K04712; EC 1.14.19.17, 1.14.18.5]
* PPP2R2A (508045): serine/threonine-protein phosphatase 2A 55 kDa regulatory subunit B alpha isoform [K04354]
* RELA (508233): transcription factor p65 [K04735]
* PLCB2 (508888): 1-phosphatidylinositol 4,5-bisphosphate phosphodiesterase beta-2 [K05858; EC 3.1.4.11]
* SMPD2 (509018): sphingomyelin phosphodiesterase 2 [K12351; EC 3.1.4.12]
* PPP2R2B (509290): serine/threonine-protein phosphatase 2A 55 kDa regulatory subunit B beta isoform [K04354]
* NSMAF (509626): LOW QUALITY PROTEIN: protein FAN [K18953]
* BID (510373): BH3-interacting domain death agonist [K04726]
* MAP2K2 (510434): dual specificity mitogen-activated protein kinase kinase 2 [K04369; EC 2.7.12.2]
* ASAH1 (510620): acid ceramidase precursor [K12348; EC 3.5.1.23]
* TRAF2 (512355): TNF receptor-associated factor 2 [K03173; EC 2.3.2.27]
* MAPK12 (512943): mitogen-activated protein kinase 12 [K04441; EC 2.7.11.24]
* PLD1 (514554): phospholipase D1 [K01115; EC 3.1.4.4]
* GNA12 (515159): guanine nucleotide-binding protein subunit alpha-12 [K04346]
* PLCB3 (515669): 1-phosphatidylinositol 4,5-bisphosphate phosphodiesterase beta-3 [K05858; EC 3.1.4.11]
* SGPP1 (516881): sphingosine-1-phosphate phosphatase 1 [K04716; EC 3.1.3.114]
* S1PR5 (517533): sphingosine 1-phosphate receptor 5 [K04295]
* PIK3CB (517948): phosphatidylinositol 4,5-bisphosphate 3-kinase catalytic subunit beta isoform [K00922; EC 2.7.1.153]
* ACER1 (518021): alkaline ceramidase 1 [K01441; EC 3.5.1.23]
* SGMS2 (520954): phosphatidylcholine:ceramide cholinephosphotransferase 2 [K04714; EC 2.7.8.27, 2.7.8.48, 3.1.4.62]
* RAF1 (521196): RAF proto-oncogene serine/threonine-protein kinase [K04366; EC 2.7.11.1]
* PLD2 (522159): phospholipase D2 [K01115; EC 3.1.4.4]
* SGPL1 (522515): sphingosine-1-phosphate lyase 1 [K01634; EC 4.1.2.27]
* PPP2CB (524361): serine/threonine-protein phosphatase 2A catalytic subunit beta isoform [K04382; EC 3.1.3.16]
* FYN (527263): tyrosine-protein kinase Fyn [K05703; EC 2.7.10.2]
* GAB2 (529346): GRB2-associated-binding protein 2 isoform X3 [K08091]
* CERS5 (530776): ceramide synthase 5 [K23727; EC 2.3.1.291]
* MAPK3 (531391): mitogen-activated protein kinase 3 [K04371; EC 2.7.11.24]
* MS4A2 (531987): high affinity immunoglobulin epsilon receptor subunit beta [K08090]
* SPHK2 (533103): sphingosine kinase 2 isoform X2 [K04718; EC 2.7.1.91]
* PPP2R3C (533147): serine/threonine-protein phosphatase 2A regulatory subunit B'' subunit gamma [K11583]
* MAP2K1 (533199): dual specificity mitogen-activated protein kinase kinase 1 [K04368; EC 2.7.12.2]
* SGMS1 (533538): phosphatidylcholine:ceramide cholinephosphotransferase 1 [K04714; EC 2.7.8.27, 2.7.8.48, 3.1.4.62]
* PPP2R5E (533617): serine/threonine-protein phosphatase 2A 56 kDa regulatory subunit epsilon isoform [K11584]
* PPP2R5A (533788): serine/threonine-protein phosphatase 2A 56 kDa regulatory subunit alpha isoform [K11584]
* MAPK9 (534125): mitogen-activated protein kinase 9 [K04440; EC 2.7.11.24]
* MAPK14 (534492): mitogen-activated protein kinase 14 [K04441; EC 2.7.11.24]
* AKT2 (534923): RAC-beta serine/threonine-protein kinase [K04456; EC 2.7.11.1]
* PPP2R1A (535321): serine/threonine-protein phosphatase 2A 65 kDa regulatory subunit A alpha isoform [K03456]
* MAPK13 (535327): mitogen-activated protein kinase 13 [K04441; EC 2.7.11.24]
* GNAQ (536654): guanine nucleotide-binding protein G(q) subunit alpha [K04634]
* MAP3K5 (537380): mitogen-activated protein kinase kinase kinase 5 [K04426; EC 2.7.11.25]
* MAPK10 (537631): mitogen-activated protein kinase 10 isoform 2 [K04440; EC 2.7.11.24]
* SPTLC2 (537972): serine palmitoyltransferase 2 [K00654; EC 2.3.1.50]
* BDKRB2 (538896): B2 bradykinin receptor [K03916]
* S1PR3 (539123): sphingosine 1-phosphate receptor 3 [K04290]
* CERS2 (539223): ceramide synthase 2 [K24621; EC 2.3.1.297]
* GNAI3 (539521): guanine nucleotide-binding protein G(i) subunit alpha-3 [K04630]
* S1PR4 (539534): sphingosine 1-phosphate receptor 4 [K04293]
* MAPK8 (539941): mitogen-activated protein kinase 8 [K04440; EC 2.7.11.24]
* S1PR2 (540305): sphingosine 1-phosphate receptor 2 [K04292]
* ACER2 (540732): alkaline ceramidase 2 [K01441; EC 3.5.1.23]
* PTEN (540786): phosphatidylinositol 3,4,5-trisphosphate 3-phosphatase and dual-specificity protein phosphatase PTEN [K01110; EC 3.1.3.16, 3.1.3.48, 3.1.3.67]
* DEGS2 (540994): sphingolipid delta(4)-desaturase/C4-monooxygenase DES2 [K04712; EC 1.14.19.17, 1.14.18.5]
* KRAS (541140): GTPase KRas [K07827]
* SPTLC1 (614165): serine palmitoyltransferase 1 [K00654; EC 2.3.1.50]
* CERS3 (614354): ceramide synthase 3 [K24622; EC 2.3.1.297, 2.3.1.298]
* CERS1 (615296): ceramide synthase 1 [K04710; EC 2.3.1.299]
* SPTSSA (615641): serine palmitoyltransferase small subunit A [K26384]
* NFKB1 (616115): nuclear factor NF-kappa-B p105 subunit [K02580]
* 616695: serine/threonine-protein phosphatase 2A 65 kDa regulatory subunit A alpha isoform [K03456]
* CERS6 (616901): ceramide synthase 6 [K23727; EC 2.3.1.291]
* SPHK1 (618605): sphingosine kinase 1 isoform X3 [K04718; EC 2.7.1.91]
* MAPK11 (618906): mitogen-activated protein kinase 11 [K04441; EC 2.7.11.24]
* RAC3 (619066): ras-related C3 botulinum toxin substrate 3 [K07861]
* SPTSSB (780785): serine palmitoyltransferase small subunit B [K26384]
* ADORA3 (780806): adenosine receptor A3 isoform 1 [K04268]
* OPRD1 (781956): delta-type opioid receptor [K04213]
* PPP2R2C (782110): protein phosphatase 2, regulatory subunit B, gamma isoform X1 [K04354]
* ROCK1 (785911): rho-associated protein kinase 1 isoform X1 [K04514; EC 2.7.11.39]
* PPP2R3A (787607): serine/threonine-protein phosphatase 2A regulatory subunit B'' subunit alpha isoform X3 [K11583]

Compounds on the reference map, across all species:
L-Serine; Palmitoyl-CoA; Diacylglycerol; N-Acylsphingosine; Adenosine; Sphingosine; Ethanolamine phosphate; Nitric oxide; Sphingomyelin; Sphinganine; D-myo-Inositol 1,4,5-trisphosphate; Phosphatidylinositol-3,4,5-trisphosphate; Sphingosine 1-phosphate; Dihydroceramide; Peroxynitrite

This pathway is Sphingolipid signaling pathway - Bos taurus (cow).
KEGG pathway bta04071
Class: Environmental Information Processing > Signal transduction

Sphingomyelin (SM) and its metabolic products are now known to have second messenger functions in a variety of cellular signaling pathways. Particularly, the sphingolipid metabolites, ceramide (Cer) and sphingosine-1-phosphate (S1P), have emerged as a new class of potent bioactive molecules. Ceramide can be generated de novo or by hydrolysis of membrane sphingomyelin by sphingomyelinase (SMase). Ceramide is subsequently metabolized by ceramidase to generate sphingosine (Sph) which in turn produces S1P through phosphorylation by sphingosine kinases 1 and 2 (SphK1, 2). Both ceramide and S1P regulate cellular responses to stress, with generally opposing effects. S1P functions as a growth and survival factor, acting as a ligand for a family of G protein-coupled receptors, whereas ceramide activates intrinsic and extrinsic apoptotic pathways through receptor-independent mechanisms.

Related pathways:
* Sphingolipid metabolism; MAPK signaling pathway; Lysosome; PI3K-Akt signaling pathway

References:
* Hannun YA and Obeid LM. Principles of bioactive lipid signalling: lessons from sphingolipids. Nat Rev Mol Cell Biol 9:139-50 (2008) doi:10.1038/nrm2329
* Taha TA et al. A house divided: ceramide, sphingosine, and sphingosine-1-phosphate in programmed cell death. Biochim Biophys Acta 1758:2027-36 (2006) doi:10.1016/j.bbamem.2006.10.018
* Liu J et al. A review of ceramide analogs as potential anticancer agents. Future Med Chem 5:1405-21 (2013) doi:10.4155/fmc.13.107
* Kono M et al. Sphingosine-1-phosphate regulation of mammalian development. Biochim Biophys Acta 1781:435-41 (2008) doi:10.1016/j.bbalip.2008.07.001
* Olivera A. Unraveling the complexities of sphingosine-1-phosphate function: the mast cell model. Prostaglandins Other Lipid Mediat 86:1-11 (2008) doi:10.1016/j.prostaglandins.2008.02.005
* Brunkhorst R et al. Fingolimod for the treatment of neurological diseases-state of play and future perspectives. Front Cell Neurosci 8:283 (2014) doi:10.3389/fncel.2014.00283
* Rosen H and Goetzl EJ. Sphingosine 1-phosphate and its receptors: an autocrine and paracrine network. Nat Rev Immunol 5:560-70 (2005) doi:10.1038/nri1650
* Pyne S and Pyne NJ. Sphingosine 1-phosphate signalling in mammalian cells. Biochem J 349:385-402 (2000) doi:10.1042/bj3490385
* Egom EE et al. Activation of Pak1/Akt/eNOS signaling following sphingosine-1-phosphate release as part of a mechanism protecting cardiomyocytes against ischemic cell injury. Am J Physiol Heart Circ Physiol 301:H1487-95 (2011) doi:10.1152/ajpheart.01003.2010
* Jin ZQ et al. Sphingosine kinase activation mediates ischemic preconditioning in murine heart. Circulation 110:1980-9 (2004) doi:10.1161/01.CIR.0000143632.06471.93
* Melendez AJ. Sphingosine kinase signalling in immune cells: potential as novel therapeutic targets. Biochim Biophys Acta 1784:66-75 (2008) doi:10.1016/j.bbapap.2007.07.013
* Halova I et al. Mast cell chemotaxis - chemoattractants and signaling pathways. Front Immunol 3:119 (2012) doi:10.3389/fimmu.2012.00119
* Kraft S and Kinet JP. New developments in FcepsilonRI regulation, function and inhibition. Nat Rev Immunol 7:365-78 (2007) doi:10.1038/nri2072
* Gilfillan AM and Tkaczyk C. Integrated signalling pathways for mast-cell activation. Nat Rev Immunol 6:218-30 (2006) doi:10.1038/nri1782
* Osawa Y et al. TNF-alpha-induced sphingosine 1-phosphate inhibits apoptosis through a phosphatidylinositol 3-kinase/Akt pathway in human hepatocytes. J Immunol 167:173-80 (2001) doi:10.4049/jimmunol.167.1.173
* Montfort A et al. FAN (factor associated with neutral sphingomyelinase activation), a moonlighting protein in TNF-R1 signaling. J Leukoc Biol 88:897-903 (2010) doi:10.1189/jlb.0410188
* Chatterjee S. Neutral sphingomyelinase: past, present and future. Chem Phys Lipids 102:79-96 (1999) doi:10.1016/S0009-3084(99)00077-8
